# RNA degradation - Geobacter metallireducens
KEGG pathway gme03018
Organism: Geobacter metallireducens (Prokaryotes > Bacteria > Thermodesulfobacteriota > Geobacter)
Genes are placed on KEGG's reference pathway by orthology. The organism may not use every step.
Class: Genetic Information Processing > Folding, sorting and degradation

[Genes]
  pfk-2 (Gmet_0938): 6-phosphofructokinase, ATP-dependent [K00850; EC 2.7.1.11]
  ppk (Gmet_0133): polyphosphate kinase [K00937; EC 2.7.4.1]
  pnp (Gmet_1591): polyribonucleotide nucleotidyltransferase [K00962; EC 2.7.7.8]
  ccaC (Gmet_2285): cytidine-specific tRNA nucleotidyltransferase [K00970; EC 2.7.7.19]
  pcnB (Gmet_3182): nucleic acid-independent polyadenylating polymerase [K00970; EC 2.7.7.19]
  eno (Gmet_2372): enolase [K01689; EC 4.2.1.11]
  rho (Gmet_0376): transcription termination factor Rho [K03628]
  recQ (Gmet_2717): ATP-dependent DNA helicase RecQ [K03654; EC 5.6.2.4]
  hfq (Gmet_2051): RNA-binding protein Hfq [K03666]
  rhlB (Gmet_3035): ATP-dependent RNA helicase RhlB [K03732; EC 5.6.2.7]
  dnaK (Gmet_3532): molecular chaperone DnaK [K04043]
  groEL (Gmet_0029): chaperonin GroEL [K04077; EC 5.6.1.7]
  Gmet_2546: ribonuclease, Rne/Rng family [K08300; EC 3.1.26.12]
  rhlE-2 (Gmet_2573): ATP-dependent RNA helicase RhlE [K11927; EC 5.6.2.7]
  rnr (Gmet_1386): exoribonuclease R [K12573; EC 3.1.13.1]
  Gmet_0366: ribonuclease J [K12574; EC 3.1.-.-]
  rny (Gmet_1180): ribonucrease Y [K18682; EC 3.1.-.-]
